Pathway: Lysine degradation - Phalaenopsis equestris
KEGG pathway peq00310
Organism: Phalaenopsis equestris (Eukaryotes > Plants > Monocots > Orchid family)
Projected from a reference pathway through KEGG orthologs, so not all of it need apply to this organism.
Class: Metabolism > Amino acid metabolism

Reactions:
Crotonoyl-CoA => (S)-3-Hydroxybutanoyl-CoA. (S)-3-Hydroxybutanoyl-CoA <=> Crotonoyl-CoA + H2O (R03026, EC 4.2.1.17). Catalysed by enoyl-CoA hydratase: 110019283.
Acetoacetyl-CoA => Acetyl-CoA. 2 Acetyl-CoA <=> CoA + Acetoacetyl-CoA (R00238, EC 2.3.1.9). Catalysed by acetyl-CoA C-acetyltransferase: 110019223.
Delta1-Piperideine-2-carboxylate => L-Pipecolate. L-Pipecolate + NADP+ <=> Delta1-Piperideine-2-carboxylate + NADPH + H+ (R02203, EC 1.5.1.1). Catalysed by 1-piperideine-2-carboxylate/1-pyrroline-2-carboxylate reductase [NAD(P)H]: 110038165.
2-Oxoadipate => (R)-2-Hydroxyglutarate. 2-Oxoadipate + Oxygen <=> (R)-2-Hydroxyglutarate + CO2 (R13011, EC 1.13.11.93). Catalysed by 2-oxoadipate dioxygenase/decarboxylase: 110035774.
L-Lysine => N6-(L-1,3-Dicarboxypropyl)-L-lysine. N6-(L-1,3-Dicarboxypropyl)-L-lysine + NADP+ + H2O <=> L-Lysine + 2-Oxoglutarate + NADPH + H+ (R00716, EC 1.5.1.8). Catalysed by alpha-aminoadipic semialdehyde synthase: 110033140.
N6-(L-1,3-Dicarboxypropyl)-L-lysine <=> L-2-Aminoadipate 6-semialdehyde. N6-(L-1,3-Dicarboxypropyl)-L-lysine + NAD+ + H2O <=> L-Glutamate + L-2-Aminoadipate 6-semialdehyde + NADH + H+ (R02313, EC 1.5.1.9). Catalysed by alpha-aminoadipic semialdehyde synthase: 110033140.
L-2-Aminoadipate 6-semialdehyde => L-2-Aminoadipate. L-2-Aminoadipate 6-semialdehyde + NAD+ + H2O <=> L-2-Aminoadipate + NADH + H+ (R03102, EC 1.2.1.31). Catalysed by aldehyde dehydrogenase family 7 member A1: 110026035.
L-2-Aminoadipate 6-semialdehyde => L-2-Aminoadipate. L-2-Aminoadipate 6-semialdehyde + NADP+ + H2O <=> L-2-Aminoadipate + NADPH + H+ (R03103, EC 1.2.1.31). Catalysed by aldehyde dehydrogenase family 7 member A1: 110026035.
[Dihydrolipoyllysine-residue succinyltransferase] S-glutaryldihydrolipoyllysine => Glutaryl-CoA. Glutaryl-CoA + Enzyme N6-(dihydrolipoyl)lysine <=> CoA + [Dihydrolipoyllysine-residue succinyltransferase] S-glutaryldihydrolipoyllysine (R02571, EC 2.3.1.61). Catalysed by 2-oxoglutarate dehydrogenase E2 component (dihydrolipoamide succinyltransferase): 110024014.
Enzyme N6-(dihydrolipoyl)lysine => Enzyme N6-(lipoyl)lysine. Enzyme N6-(dihydrolipoyl)lysine + NAD+ <=> Enzyme N6-(lipoyl)lysine + NADH + H+ (R07618, EC 1.8.1.4). Catalysed by dihydrolipoyl dehydrogenase: 110023460, 110030333, 110034825, 110037608, 110039085.
Delta1-Piperideine-2-carboxylate => L-Pipecolate. L-Pipecolate + NAD+ <=> Delta1-Piperideine-2-carboxylate + NADH + H+ (R02201, EC 1.5.1.1). Catalysed by 1-piperideine-2-carboxylate/1-pyrroline-2-carboxylate reductase [NAD(P)H]: 110038165.
L-Pipecolate => (S)-2,3,4,5-Tetrahydropyridine-2-carboxylate. L-Pipecolate + Oxygen <=> (S)-2,3,4,5-Tetrahydropyridine-2-carboxylate + Hydrogen peroxide (R02204, EC 1.5.3.7). Catalysed by sarcosine oxidase / L-pipecolate oxidase: 110023487, 110030619.
Protein lysine => Protein N6-methyl-L-lysine. Protein lysine + S-Adenosyl-L-methionine <=> Protein N6-methyl-L-lysine + S-Adenosyl-L-homocysteine (R03875, EC 2.1.1.354, 2.1.1.355, 2.1.1.356, 2.1.1.357, 2.1.1.368, 2.1.1.369, 2.1.1.60). Catalysed by [histone H3]-lysine9 N-trimethyltransferase EHMT: 110022007, 110038667, 110039425; [histone H3]-lysine4/36 N-trimethyltransferase SMYD: 110029940; [histone H3]-lysine27 N-trimethyltransferase EZH2: 110031838; [histone H3]-lysine36 N-dimethyltransferase SETMAR: 110034752; calmodulin-lysine N-methyltransferase: 110033311; [histone H3]-lysine4 N-trimethyltransferase ATXR3: 110032823; [histone H3]-lysine9 N-dimethyltransferase: 110024649, 110027660; [histone H3]-lysine27 N-methyltransferase: 110025867.
Protein N6-methyl-L-lysine => Protein N6,N6-dimethyl-L-lysine. S-Adenosyl-L-methionine + Protein N6-methyl-L-lysine <=> S-Adenosyl-L-homocysteine + Protein N6,N6-dimethyl-L-lysine (R04866, EC 2.1.1.354, 2.1.1.355, 2.1.1.356, 2.1.1.357, 2.1.1.368, 2.1.1.60). Catalysed by [histone H3]-lysine9 N-trimethyltransferase EHMT: 110022007, 110038667, 110039425; [histone H3]-lysine4/36 N-trimethyltransferase SMYD: 110029940; [histone H3]-lysine27 N-trimethyltransferase EZH2: 110031838; [histone H3]-lysine36 N-dimethyltransferase SETMAR: 110034752; calmodulin-lysine N-methyltransferase: 110033311; [histone H3]-lysine4 N-trimethyltransferase ATXR3: 110032823; [histone H3]-lysine9 N-dimethyltransferase: 110024649, 110027660.
Protein N6,N6-dimethyl-L-lysine => Protein N6,N6,N6-trimethyl-L-lysine. S-Adenosyl-L-methionine + Protein N6,N6-dimethyl-L-lysine <=> S-Adenosyl-L-homocysteine + Protein N6,N6,N6-trimethyl-L-lysine (R04867, EC 2.1.1.354, 2.1.1.355, 2.1.1.356, 2.1.1.60). Catalysed by [histone H3]-lysine9 N-trimethyltransferase EHMT: 110022007, 110038667, 110039425; [histone H3]-lysine4/36 N-trimethyltransferase SMYD: 110029940; [histone H3]-lysine27 N-trimethyltransferase EZH2: 110031838; calmodulin-lysine N-methyltransferase: 110033311; [histone H3]-lysine4 N-trimethyltransferase ATXR3: 110032823.
4-Trimethylammoniobutanal => 4-Trimethylammoniobutanoate. 4-Trimethylammoniobutanal + NAD+ + H2O <=> 4-Trimethylammoniobutanoate + NADH + H+ (R03283, EC 1.2.1.3). Catalysed by aldehyde dehydrogenase (NAD+): 110018174, 110030263, 110033053, 110033057, 110033634, 110038308; aldehyde dehydrogenase family 7 member A1: 110026035.
